L-serine biosynthesis in Hymenobacter ginkgonis

Class: Amino-acid biosynthesis. Proteins placed by automatic annotation (unreviewed entries).

Sub-pathway: L-serine from 3-phospho-D-glycerate
Step 1 of 3: phosphoglycerate dehydrogenase (EC 1.1.1.95); 2-oxoglutarate reductase (EC 1.1.1.399). Genes: serA (GO988_18190, A0A7K1TIN6)
  (2R)-3-phosphoglycerate + NAD(+) = 3-phosphooxypyruvate + NADH + H(+) [RHEA:12641]
  (R)-2-hydroxyglutarate + NAD(+) = 2-oxoglutarate + NADH + H(+) [RHEA:49612]
